One subsystem of Gut microbiome atlas model msp_0201, a genome-scale metabolic model of Akkermansia sp. KLE1605 (metagenomic species pangenome msp_0201): 10 reactions.
The model file names no subsystems; reactions are grouped by the subsystem or pathway that their identifiers have in BiGG, VMH, KEGG or MetaCyc, so a group may be only a fragment of its pathway.

reaction | equation | compartment | EC | gene rule | PMID
GTP 7,8-8,9-dihydrolase (pyrophosphate-forming) | 3 H2O + GTP => PPi + Formate + H+ + 2,5-Diamino-6-(5'-phosphoribosylamino)-4-pyrimidineone | cytosol | 3.5.4.25 | - | -
2,5-Diamino-6-hydroxy-4-(5-phosphoribosylamino)-pyrimidine | H2O + H+ + 2,5-Diamino-6-(5'-phosphoribosylamino)-4-pyrimidineone => NH3 + 5-Amino-6--5-phosphoribosylaminouracil | cytosol | 3.5.4.26 | - | -
5-amino-6-(5-phosphoribitylamino)uracil:NADP+ 1'-oxidoreductase | NADPH + H+ + 5-Amino-6--5-phosphoribosylaminouracil => NADP + 5-Amino-6--5-phosphoribitylaminouracil | cytosol | 1.1.1.193 | - | -
pyrimidine phosphatase | H2O + 5-Amino-6--5-phosphoribitylaminouracil => Phosphate + H+ + 4--1-D-Ribitylamino-5-aminouracil | cytosol | 3.1.3.- | - | -
6,7-Dimethyl-8-(1-D-ribityl)lumazine:6,7-dimethyl-8-(1-D-ribityl) | 4--1-D-Ribitylamino-5-aminouracil + 3-4-dihydroxy-2-butanone4-phosphate <=> 2 H2O + Phosphate + H+ + 6-7-Dimethyl-8--1-D-ribityllumazine | cytosol | 2.5.1.9 | - | -
6,7-Dimethyl-8-(1-D-ribityl)lumazine:6,7-dimethyl-8-(1-D-ribityl) | 2 6-7-Dimethyl-8--1-D-ribityllumazine => Riboflavin + 4--1-D-Ribitylamino-5-aminouracil | cytosol | 2.5.1.9 | - | -
ATP:riboflavin 5'-phosphotransferase | ATP + Riboflavin => ADP + FMN | cytosol | 2.7.1.26 | - | -
ATP:FMN adenylyltransferase | ATP + FMN => PPi + FAD | cytosol | 2.7.7.2 | - | -
Riboflavin-5-phosphate phosphohydrolase (acid optimum) | H2O + FMN => Phosphate + H+ + Riboflavin | cytosol | 3.1.3.2 | - | -
3,4-Dihydroxy-2-butanone 4-phosphate synthase | D-Ribulose5-phosphate => Formate + H+ + 3-4-dihydroxy-2-butanone4-phosphate | cytosol | 4.1.99.12 | - | -

Subsystem: Riboflavin metabolism